Glycogen biosynthesis in Mycobacterium bohemicum

Class: Glycan biosynthesis. Proteins placed by automatic annotation (unreviewed entries).

Member: glucose-1-phosphate adenylyltransferase (EC 2.7.7.27). Genes: glgC (AWB93_08595, A0A1X1R6Y9)
  alpha-D-glucose 1-phosphate + ATP + H(+) = ADP-alpha-D-glucose + diphosphate [RHEA:12120]
Member: maltokinase (EC 2.7.1.175). Genes: AWB93_05015 (A0A1X1RAP9)
  D-maltose + ATP = alpha-maltose 1-phosphate + ADP + H(+) [RHEA:31915]
Member: starch synthase (maltosyl-transferring) (EC 2.4.99.16). Genes: glgE (AWB93_23490, A0A1X1QXC3)
  alpha-maltose 1-phosphate + [(1->4)-alpha-D-glucosyl](n) = [(1->4)-alpha-D-glucosyl](n+2) + phosphate [RHEA:42692]
Other members. Genes: glgB (AWB93_23495, A0A1X1QX24)
